Glyoxylate cycle in Photobacterium andalusiense

Class: Carbohydrate metabolism. Proteins placed by automatic annotation (unreviewed entries).

Sub-pathway: (S)-malate from isocitrate
Step 2 of 2: malate synthase (EC 2.3.3.9). Genes: aceB (PAND9192_03676, A0A1Y6MPS3)
  glyoxylate + acetyl-CoA + H2O = (S)-malate + CoA + H(+) [RHEA:18181]
